1-deoxy-D-xylulose 5-phosphate biosynthesis in Dendronalium phyllosphericum CENA369

Class: Metabolic intermediate biosynthesis. Proteins placed by automatic annotation (unreviewed entries).

Sub-pathway: 1-deoxy-D-xylulose 5-phosphate from D-glyceraldehyde 3-phosphate and pyruvate
Step 1 of 1: 1-deoxy-D-xylulose-5-phosphate synthase (EC 2.2.1.7). Genes: dxs (I8752_12160, A0A8J7LH98)
  D-glyceraldehyde 3-phosphate + pyruvate + H(+) = 1-deoxy-D-xylulose 5-phosphate + CO2 [RHEA:12605]
